Organism: Schistocephalus solidus. Proteins placed by automatic annotation (unreviewed entries).

Sub-pathway: dUMP from dCTP (dUTP route)
Step 2 of 2: dUTP diphosphatase (EC 3.6.1.23). Genes: SSLN_LOCUS15883 (A0A183THD5)
  dUTP + H2O = dUMP + diphosphate + H(+) [RHEA:10248]

Pathway: dUMP biosynthesis (pyrimidine metabolism) in Schistocephalus solidus.
